Pathway: Bacterial secretion system - Methylophaga thalassica
KEGG pathway mtha03070
Organism: Methylophaga thalassica (Prokaryotes > Bacteria > other Gammaproteobacteria > Methylophaga)
The steps and any description are KEGG's general ones. This genome's genes are matched to them by orthology.
Class: Environmental Information Processing > Membrane transport

Genes
* VSX76_14480: TolC family outer membrane protein [K12340]
* VSX76_07180: HlyD family type I secretion periplasmic adaptor subunit [K11003]
* VSX76_07175: type I secretion system permease/ATPase [K11004]
* VSX76_09170: type II and III secretion system protein [K02453]
* VSX76_09140: type II secretion system F family protein [K02455]
* VSX76_09110: hypothetical protein [K02456]
* gspG (VSX76_09135): type II secretion system major pseudopilin GspG [K02456]
* VSX76_09175: type II secretion system protein [K02456]
* VSX76_09180: prepilin-type N-terminal cleavage/methylation domain-containing protein [K02456]
* VSX76_09145: GspE/PulE family protein [K02454; EC 7.4.2.8]
* secD (VSX76_04715): protein translocase subunit SecD [K03072]
* secD (VSX76_10230): protein translocase subunit SecD [K12257]
* secF (VSX76_04720): protein translocase subunit SecF [K03074]
* secE (VSX76_04825): preprotein translocase subunit SecE [K03073]
* secG (VSX76_13390): preprotein translocase subunit SecG [K03075]
* secY (VSX76_04990): preprotein translocase subunit SecY [K03076]
* yajC (VSX76_04710): preprotein translocase subunit YajC [K03210]
* yidC (VSX76_16350): membrane protein insertase YidC [K03217]
* secA (VSX76_05395): preprotein translocase subunit SecA [K03070; EC 7.4.2.8]
* ftsY (VSX76_06395): signal recognition particle-docking protein FtsY [K03110]
* secB (VSX76_02925): protein-export chaperone SecB [K03071]
* ffh (VSX76_05575): signal recognition particle protein [K03106; EC 3.6.5.4]
* VSX76_02750: Sec-independent protein translocase subunit TatA [K03116]
* tatA (VSX76_15080): Sec-independent protein translocase subunit TatA [K03116]
* tatB (VSX76_02745): Sec-independent protein translocase protein TatB [K03117]
* tatB (VSX76_15075): Sec-independent protein translocase protein TatB [K03117]
* tatC (VSX76_02740): twin-arginine translocase subunit TatC [K03118]
* tatC (VSX76_15070): twin-arginine translocase subunit TatC [K03118]
